# Nucleotide excision repair - Archaeoglobus veneficus
KEGG pathway ave03420
Organism: Archaeoglobus veneficus (Prokaryotes > Archaea > Methanobacteriota > Archaeoglobus)
The steps and any description are KEGG's general ones. This genome's genes are matched to them by orthology.
Class: Genetic Information Processing > Replication and repair

Nucleotide excision repair (NER) is a mechanism to recognize and repair bulky DNA damage caused by compounds, environmental carcinogens, and exposure to UV-light. In humans hereditary defects in the NER pathway are linked to at least three diseases: xeroderma pigmentosum (XP), Cockayne syndrome (CS), and trichothiodystrophy (TTD). The repair of damaged DNA involves at least 30 polypeptides within two different sub-pathways of NER known as transcription-coupled repair (TCR-NER) and global genome repair (GGR-NER). TCR refers to the expedited repair of lesions located in the actively transcribed strand of genes by RNA polymerase II (RNAP II). In GGR-NER the first step of damage recognition involves XPC-hHR23B complex together with XPE complex (in prokaryotes, uvrAB complex). The following steps of GGR-NER and TCR-NER are similar.

Genes
Arcve_1503: cyclic nucleotide-binding protein [K10848; EC 3.1.-.-]
Arcve_1387: DNA polymerase sliding clamp [K04802]
Arcve_0580: DNA ligase [K10747; EC 6.5.1.1, 6.5.1.6, 6.5.1.7]
